Organism: Candidatus Phycosocius bacilliformis. Proteins placed by automatic annotation (unreviewed entries).

Member: thymidylate synthase (EC 2.1.1.45). Genes: thyA (PbB2_00256, A0A2P2E6D2)
  dUMP + (6R)-5,10-methylene-5,6,7,8-tetrahydrofolate = 7,8-dihydrofolate + dTMP [RHEA:12104]

Pathway: dTTP biosynthesis (pyrimidine metabolism) in Candidatus Phycosocius bacilliformis.
